Flavonoid biosynthesis

Organism: Brassica juncea
Source: Plant Reactome R-BJU-1119531; GO: flavonoid biosynthetic process (GO:0009813)

Inferred computationally, by protein orthology, from the curated rice pathway; names of forms and residue numbers follow that pathway's proteins.

Part of: Secondary metabolism

Steps:

Reaction 1: Naringenin 3-dioxygenase
naringenin + O2 + 2OG → CO2 + SUCCA + dihydrokaempferol
Location: cytosol
Catalysed by: Homologues of naringenin,2-oxoglutarate 3-dioxygenase (LOC_OS04G56700.1), flavanone 3-dioxygenase activity (EC 1.14.11.9)
Where:
  naringenin = (S)-naringenin
  2OG = 2-oxoglutarate(2-)
  SUCCA = succinate(2-)
  Homologues of naringenin,2-oxoglutarate 3-dioxygenase (LOC_OS04G56700.1) = any of BjuB02g63390S, BjuA09g21710S, BjuB08g08960S, BjuA04g04750S

Participating genes (4): BjuA04g04750S, BjuA09g21710S, BjuB02g63390S, BjuB08g08960S